A KEGG organism pathway
Organism: Rhizobium lentis (Prokaryotes > Bacteria > Alphaproteobacteria > Rhizobium)
Derived from the reference map by orthology, which does not show that the pathway is active here.

## Reaction sequence 1
Step 1: L-Glutamate => L-Glutamyl 5-phosphate. ATP + L-Glutamate <=> ADP + L-Glutamyl 5-phosphate (R00239, EC 2.7.2.11). Catalysed by glutamate 5-kinase: J0663_08365.
Step 2: L-Glutamyl 5-phosphate => L-Glutamate 5-semialdehyde. L-Glutamate 5-semialdehyde + Orthophosphate + NADP+ <=> L-Glutamyl 5-phosphate + NADPH + H+ (R03313, EC 1.2.1.41). Catalysed by glutamate-5-semialdehyde dehydrogenase: J0663_08370.
Step 3: L-Glutamate 5-semialdehyde <=> (S)-1-Pyrroline-5-carboxylate. L-Glutamate 5-semialdehyde <=> (S)-1-Pyrroline-5-carboxylate + H2O (R03314). Non-enzymatic.
Step 4: (S)-1-Pyrroline-5-carboxylate <=> L-Proline. L-Proline + NADP+ <=> (S)-1-Pyrroline-5-carboxylate + NADPH + H+ (R01251, EC 1.5.1.2). Catalysed by pyrroline-5-carboxylate reductase: J0663_02590, J0663_23945.

## Reaction sequence 2
Step 1: L-Arginine => L-Ornithine. L-Arginine + H2O <=> L-Ornithine + Urea (R00551, EC 3.5.3.1). Catalysed by arginase: rocF (J0663_07215).
Step 2: L-Ornithine => Putrescine. L-Ornithine <=> Putrescine + CO2 (R00670, EC 4.1.1.17). Catalysed by ornithine decarboxylase: J0663_06100, speC (J0663_25690).

## Reaction sequence 3
Step 1: L-Proline => (S)-1-Pyrroline-5-carboxylate. L-Proline + Quinone <=> (S)-1-Pyrroline-5-carboxylate + Hydroquinone (R01253, EC 1.5.5.2). Catalysed by RHH-type transcriptional regulator, proline utilization regulon repressor / proline dehydrogenase / delta 1-pyrroline-5-carboxylate dehydrogenase: putA (J0663_23775).
Step 2: (S)-1-Pyrroline-5-carboxylate <=> L-Glutamate 5-semialdehyde. L-Glutamate 5-semialdehyde <=> (S)-1-Pyrroline-5-carboxylate + H2O (R03314). Non-enzymatic.
Step 3: L-Glutamate 5-semialdehyde => L-Glutamate. L-Glutamate 5-semialdehyde + NADP+ + H2O <=> L-Glutamate + NADPH + H+ (R13148, EC 1.2.1.88). Catalysed by RHH-type transcriptional regulator, proline utilization regulon repressor / proline dehydrogenase / delta 1-pyrroline-5-carboxylate dehydrogenase: putA.

## Reaction sequence 4
Step 1: L-Ornithine <=> L-Glutamate 5-semialdehyde. L-Ornithine + 2-Oxoglutarate <=> L-Glutamate 5-semialdehyde + L-Glutamate (R00667, EC 2.6.1.13). Catalysed by ornithine--oxo-acid transaminase: J0663_07220.
Step 2: L-Glutamate 5-semialdehyde <=> (S)-1-Pyrroline-5-carboxylate. L-Glutamate 5-semialdehyde <=> (S)-1-Pyrroline-5-carboxylate + H2O (R03314). Non-enzymatic.
Step 3: (S)-1-Pyrroline-5-carboxylate <=> L-Proline. L-Proline + NAD+ <=> (S)-1-Pyrroline-5-carboxylate + NADH + H+ (R01248, EC 1.5.1.2). Catalysed by pyrroline-5-carboxylate reductase: J0663_02590, J0663_23945. Alternatively: Reaction R01251 (J0663_02590, J0663_23945), as in step 4 of reaction sequence 1.
Step 4: L-Proline => (S)-1-Pyrroline-5-carboxylate. Reaction R01253 (putA), as in step 1 of reaction sequence 3.

## Reaction sequence 5 (genes listed for only part of it)
Step 1: Putrescine => gamma-L-Glutamylputrescine. Reaction R07414. No gene is listed for this step.
Step 2: gamma-L-Glutamylputrescine => gamma-Glutamyl-gamma-aminobutyraldehyde. gamma-L-Glutamylputrescine + H2O + Oxygen <=> gamma-Glutamyl-gamma-aminobutyraldehyde + Ammonia + Hydrogen peroxide (R07415, EC 1.4.3.-). Catalysed by gamma-glutamylputrescine oxidase: J0663_12325.
Step 3: gamma-Glutamyl-gamma-aminobutyraldehyde => 4-(L-gamma-Glutamylamino)butanoate. gamma-Glutamyl-gamma-aminobutyraldehyde + NAD+ + H2O <=> 4-(L-gamma-Glutamylamino)butanoate + NADH + H+ (R07417, EC 1.2.1.99). Catalysed by 4-(gamma-glutamylamino)butanal dehydrogenase: J0663_29915. Alternatively: gamma-Glutamyl-gamma-aminobutyraldehyde + NADP+ + H2O <=> 4-(L-gamma-Glutamylamino)butanoate + NADPH + H+ (R07418, EC 1.2.1.99). Catalysed by 4-(gamma-glutamylamino)butanal dehydrogenase: J0663_29915.
Step 4: 4-(L-gamma-Glutamylamino)butanoate => 4-Aminobutanoate. Reaction R07419. No gene is listed for this step.

## Reaction sequence 6 (genes listed for only part of it)
Step 1: L-Arginine => Agmatine. L-Arginine <=> Agmatine + CO2 (R00566, EC 4.1.1.19). Catalysed by arginine decarboxylase: J0663_25685.
Step 2: Agmatine => Putrescine. Agmatine + H2O <=> Putrescine + Urea (R01157, EC 3.5.3.11). Catalysed by agmatinase: speB (J0663_16765).
Step 3: New starting compound: S-Adenosyl-L-methionine => S-Adenosylmethioninamine. Reaction R00178. No gene is listed for this step.
Step 4: S-Adenosylmethioninamine + Putrescine => Spermidine. Reaction R01920. No gene is listed for this step.

## Reaction sequence 7 (genes listed for only part of it)
Step 1: Putrescine => N-Acetylputrescine. Reaction R01156. No gene is listed for this step.
Step 2: N-Acetylputrescine => N4-Acetylaminobutanal. N-Acetylputrescine + H2O + Oxygen <=> N4-Acetylaminobutanal + Ammonia + Hydrogen peroxide (R04025, EC 1.4.3.4). Catalysed by monoamine oxidase: J0663_26975.
Step 3: N4-Acetylaminobutanal => 4-Acetamidobutanoate. N4-Acetylaminobutanal + NAD+ + H2O <=> 4-Acetamidobutanoate + NADH + H+ (R05050, EC 1.2.1.3). Catalysed by aldehyde dehydrogenase (NAD+): J0663_23550.
Step 4: 4-Acetamidobutanoate => 4-Aminobutanoate. Reaction R01987. No gene is listed for this step.

## Further reactions
  4-Guanidinobutanamide => 4-Guanidinobutanoate. 4-Guanidinobutanamide + H2O <=> 4-Guanidinobutanoate + Ammonia (R03180, EC 3.5.1.4). Catalysed by amidase: J0663_22425.
  4-Aminobutyraldehyde => 4-Aminobutanoate. 4-Aminobutyraldehyde + NADP+ + H2O <=> 4-Aminobutanoate + NADPH + H+ (R01986, EC 1.2.1.3). Catalysed by aldehyde dehydrogenase (NAD+): J0663_23550.
  4-Aminobutyraldehyde => 4-Aminobutanoate. 4-Aminobutyraldehyde + NAD+ + H2O <=> 4-Aminobutanoate + NADH + H+ (R02549, EC 1.2.1.19, 1.2.1.3). Catalysed by aldehyde dehydrogenase (NAD+): J0663_23550; aminobutyraldehyde dehydrogenase: J0663_06280.
  Putrescine => 4-Aminobutyraldehyde. Putrescine + Pyruvate <=> 4-Aminobutyraldehyde + L-Alanine (R08714, EC 2.6.1.113). Catalysed by putrescine---pyruvate transaminase: J0663_15405.
  Creatinine <=> Creatine. Creatinine + H2O <=> Creatine (R01884, EC 3.5.2.10). Catalysed by creatinine amidohydrolase: J0663_06065, J0663_19620.
  Creatinine => N-Methylhydantoin. Creatinine + H2O <=> N-Methylhydantoin + Ammonia (R02922, EC 3.5.4.21). Catalysed by cytosine/creatinine deaminase: J0663_19595, J0663_22445.
  L-Glutamate 5-semialdehyde => L-Glutamate. L-Glutamate 5-semialdehyde + NAD+ + H2O <=> L-Glutamate + NADH + H+ (R00245, EC 1.2.1.88). Catalysed by RHH-type transcriptional regulator, proline utilization regulon repressor / proline dehydrogenase / delta 1-pyrroline-5-carboxylate dehydrogenase: putA.
  (S)-1-Pyrroline-5-carboxylate => L-Glutamate. (S)-1-Pyrroline-5-carboxylate + NAD+ + 2 H2O <=> L-Glutamate + NADH + H+ (R00707, EC 1.2.1.88). Catalysed by RHH-type transcriptional regulator, proline utilization regulon repressor / proline dehydrogenase / delta 1-pyrroline-5-carboxylate dehydrogenase: putA.
  L-1-Pyrroline-3-hydroxy-5-carboxylate => Hydroxyproline. Hydroxyproline + NAD+ <=> L-1-Pyrroline-3-hydroxy-5-carboxylate + NADH + H+ (R03291, EC 1.5.1.2). Catalysed by pyrroline-5-carboxylate reductase: J0663_02590, J0663_23945.
  L-1-Pyrroline-3-hydroxy-5-carboxylate => Hydroxyproline. Hydroxyproline + NADP+ <=> L-1-Pyrroline-3-hydroxy-5-carboxylate + NADPH + H+ (R03293, EC 1.5.1.2). Catalysed by pyrroline-5-carboxylate reductase: J0663_02590, J0663_23945.
  L-4-Hydroxyglutamate semialdehyde => L-erythro-4-Hydroxyglutamate. L-erythro-4-Hydroxyglutamate + NADH + H+ <=> L-4-Hydroxyglutamate semialdehyde + NAD+ + H2O (R05051, EC 1.2.1.88). Catalysed by RHH-type transcriptional regulator, proline utilization regulon repressor / proline dehydrogenase / delta 1-pyrroline-5-carboxylate dehydrogenase: putA.
  L-erythro-4-Hydroxyglutamate => (4R)-4-Hydroxy-2-oxoglutarate. L-erythro-4-Hydroxyglutamate + 2-Oxoglutarate <=> (4R)-4-Hydroxy-2-oxoglutarate + L-Glutamate (R05052, EC 2.6.1.1). Catalysed by aspartate aminotransferase: J0663_02495, J0663_29465.
  L-erythro-4-Hydroxyglutamate => (4R)-4-Hydroxy-2-oxoglutarate. D-Aspartate + (4R)-4-Hydroxy-2-oxoglutarate <=> Oxaloacetate + L-erythro-4-Hydroxyglutamate (R05053, EC 2.6.1.21). Catalysed by D-alanine transaminase: J0663_19165.
  L-1-Pyrroline-3-hydroxy-5-carboxylate => L-erythro-4-Hydroxyglutamate. L-1-Pyrroline-3-hydroxy-5-carboxylate + NAD+ + 2 H2O <=> L-erythro-4-Hydroxyglutamate + NADH + H+ (R04444, EC 1.2.1.88). Catalysed by RHH-type transcriptional regulator, proline utilization regulon repressor / proline dehydrogenase / delta 1-pyrroline-5-carboxylate dehydrogenase: putA.
  L-1-Pyrroline-3-hydroxy-5-carboxylate => L-erythro-4-Hydroxyglutamate. L-1-Pyrroline-3-hydroxy-5-carboxylate + NADP+ + 2 H2O <=> L-erythro-4-Hydroxyglutamate + NADPH + H+ (R04445, EC 1.2.1.88). Catalysed by RHH-type transcriptional regulator, proline utilization regulon repressor / proline dehydrogenase / delta 1-pyrroline-5-carboxylate dehydrogenase: putA.
  Peptide => L-Proline. Peptide + H2O <=> L-Proline + Peptide (R00135, EC 3.4.11.5). Catalysed by proline iminopeptidase: pip (J0663_16040), J0663_22255.

This pathway is Arginine and proline metabolism - Rhizobium lentis.
KEGG pathway rln00330
Class: Metabolism > Amino acid metabolism

## Modules complete in this genome
  Polyamine biosynthesis, arginine => ornithine => putrescine (M00134)
  Proline biosynthesis, glutamate => proline (M00015)
  Proline degradation, proline => glutamate (M00970)
